Organism: Marchantia polymorpha
Source: MapMan bin assignment (PLAZA 5.0)

Subgroup 1 (1):
Mapoly0070s0081

E2 (3):
Mapoly0140s0024, Mapoly0106s0019, Mapoly0074s0046

MapMan bin: Protein homeostasis > ubiquitin-proteasome system > ubiquitin-fold protein conjugation > MUB conjugation
Identifier: 19.2.2.5
Parent bin: Protein homeostasis > ubiquitin-proteasome system > ubiquitin-fold protein conjugation
Child terms with annotated genes: Protein homeostasis > ubiquitin-proteasome system > ubiquitin-fold protein conjugation > MUB conjugation > ubiquitin-fold protein (MUB) (1); Protein homeostasis > ubiquitin-proteasome system > ubiquitin-fold protein conjugation > MUB conjugation > conjugation E2 protein (3)
